# Lipoic acid metabolism - Acidithiobacillus caldus ATCC 51756
KEGG pathway acz00785
Organism: Acidithiobacillus caldus ATCC 51756 (Prokaryotes > Bacteria > other Pseudomonadota > Acidithiobacillus)
Derived from the reference map by orthology, which does not show that the pathway is active here.
Class: Metabolism > Metabolism of cofactors and vitamins

## Pyruvate oxidation, pyruvate => acetyl-CoA (module M00307, complete in this genome)
(1) Pyruvate + Thiamin diphosphate => 2-(alpha-Hydroxyethyl)thiamine diphosphate. Pyruvate + Thiamin diphosphate <=> 2-(alpha-Hydroxyethyl)thiamine diphosphate + CO2 (R00014, EC 1.2.4.1). Catalysed by pyruvate dehydrogenase E1 component subunit alpha: Acaty_c0308, Acaty_c1091; pyruvate dehydrogenase E1 component subunit beta: Acaty_c0307, Acaty_c1090.
(2) 2-(alpha-Hydroxyethyl)thiamine diphosphate + Enzyme N6-(lipoyl)lysine <=> [Dihydrolipoyllysine-residue acetyltransferase] S-acetyldihydrolipoyllysine + Thiamin diphosphate (R03270, EC 1.2.4.1). Catalysed by pyruvate dehydrogenase E1 component subunit alpha: Acaty_c0308, Acaty_c1091; pyruvate dehydrogenase E1 component subunit beta: Acaty_c0307, Acaty_c1090.
(3) [Dihydrolipoyllysine-residue acetyltransferase] S-acetyldihydrolipoyllysine => Acetyl-CoA + Enzyme N6-(dihydrolipoyl)lysine. Acetyl-CoA + Enzyme N6-(dihydrolipoyl)lysine <=> CoA + [Dihydrolipoyllysine-residue acetyltransferase] S-acetyldihydrolipoyllysine (R02569, EC 2.3.1.12). Catalysed by pyruvate dehydrogenase E2 component (dihydrolipoyllysine-residue acetyltransferase): Acaty_c1089.
Alternative to steps 1-3: Pyruvate => Acetyl-CoA. Pyruvate + CoA + NAD+ <=> Acetyl-CoA + CO2 + NADH + H+ (R00209, EC 1.2.1.104). Catalysed by pyruvate dehydrogenase E1 component subunit alpha: Acaty_c0308, Acaty_c1091; pyruvate dehydrogenase E1 component subunit beta: Acaty_c0307, Acaty_c1090; dihydrolipoyl dehydrogenase: Acaty_c0306, Acaty_c0986, Acaty_c2119; pyruvate dehydrogenase E2 component (dihydrolipoyllysine-residue acetyltransferase): Acaty_c1089.
(4) Enzyme N6-(dihydrolipoyl)lysine <=> Enzyme N6-(lipoyl)lysine. Enzyme N6-(dihydrolipoyl)lysine + NAD+ <=> Enzyme N6-(lipoyl)lysine + NADH + H+ (R07618, EC 1.8.1.4). Catalysed by dihydrolipoyl dehydrogenase: Acaty_c0306, Acaty_c0986, Acaty_c2119.

## Lipoic acid biosynthesis, plants and bacteria, octanoyl-ACP => dihydrolipoyl-E2/H (module M00881, complete in this genome)
(1) Octanoyl-[acp] => [Lipoyl-carrier protein E2]-N6-octanoyl-L-lysine. Octanoyl-[acp] + Lipoyl-carrier protein E2 <=> [Lipoyl-carrier protein E2]-N6-octanoyl-L-lysine + Acyl-carrier protein (R12427, EC 2.3.1.181). Catalysed by lipoyl(octanoyl) transferase: Acaty_c2221.
(2) [Lipoyl-carrier protein E2]-N6-octanoyl-L-lysine => Enzyme N6-(dihydrolipoyl)lysine. [Lipoyl-carrier protein E2]-N6-octanoyl-L-lysine + [Fe-S] cluster scaffold protein carrying a [4Fe-4S]2+ cluster + 2 S-Adenosyl-L-methionine + 2 Reduced [2Fe-2S] ferredoxin + 8 H+ <=> Enzyme N6-(dihydrolipoyl)lysine + [Fe-S] cluster scaffold protein + 2 Hydrogen sulfide + 4 Fe2+ + 2 L-Methionine + 2 5'-Deoxyadenosine + 2 Oxidized [2Fe-2S] ferredoxin (R12423, EC 2.8.1.8). Catalysed by lipoyl synthase: Acaty_c2222.
(3) From the substrate of step 1: Octanoyl-[acp] => [Glycine cleavage system H]-N6-octanoyl-L-lysine. Octanoyl-[acp] + Glycine cleavage system H <=> [Glycine cleavage system H]-N6-octanoyl-L-lysine + Acyl-carrier protein (R12428, EC 2.3.1.181). Catalysed by lipoyl(octanoyl) transferase: Acaty_c2221.
(4) [Glycine cleavage system H]-N6-octanoyl-L-lysine => Dihydrolipoylprotein. [Glycine cleavage system H]-N6-octanoyl-L-lysine + [Fe-S] cluster scaffold protein carrying a [4Fe-4S]2+ cluster + 2 S-Adenosyl-L-methionine + 2 Reduced [2Fe-2S] ferredoxin + 8 H+ <=> Dihydrolipoylprotein + [Fe-S] cluster scaffold protein + 2 Hydrogen sulfide + 4 Fe2+ + 2 L-Methionine + 2 5'-Deoxyadenosine + 2 Oxidized [2Fe-2S] ferredoxin (R12424, EC 2.8.1.8). Catalysed by lipoyl synthase: Acaty_c2222.

## Glycine cleavage system (module M00621, complete in this genome)
(1) Glycine + Lipoylprotein <=> [Protein]-S8-aminomethyldihydrolipoyllysine + CO2 (R03425, EC 1.4.4.2). Catalysed by glycine cleavage system P protein (glycine dehydrogenase) subunit 1: Acaty_c0893; glycine cleavage system P protein (glycine dehydrogenase) subunit 2: Acaty_c0894.
(2) [Protein]-S8-aminomethyldihydrolipoyllysine + Tetrahydrofolate <=> Dihydrolipoylprotein + 5,10-Methylenetetrahydrofolate + Ammonia (R04125, EC 2.1.2.10). Catalysed by glycine cleavage system T protein (aminomethyltransferase): Acaty_c0891.
(3) Dihydrolipoylprotein <=> Lipoylprotein. Dihydrolipoylprotein + NAD+ <=> Lipoylprotein + NADH + H+ (R03815, EC 1.8.1.4). Catalysed by dihydrolipoyl dehydrogenase: Acaty_c0306, Acaty_c0986, Acaty_c2119.
(4) From the substrate of step 2: Glycine + Tetrahydrofolate => Ammonia + 5,10-Methylenetetrahydrofolate. Glycine + Tetrahydrofolate + NAD+ <=> 5,10-Methylenetetrahydrofolate + Ammonia + CO2 + NADH + H+ (R01221, EC 1.4.1.27). Catalysed by glycine cleavage system P protein (glycine dehydrogenase) subunit 1: Acaty_c0893; glycine cleavage system P protein (glycine dehydrogenase) subunit 2: Acaty_c0894; dihydrolipoyl dehydrogenase: Acaty_c0306, Acaty_c0986, Acaty_c2119; glycine cleavage system T protein (aminomethyltransferase): Acaty_c0891; glycine cleavage system H protein: Acaty_c0892, Acaty_c1751, Acaty_c2187, Acaty_c2189.

## Further reactions
[Glycine cleavage system H]-N6-octanoyl-L-lysine <=> Dihydrolipoylprotein (R12691). Catalysed by lipoyl synthase: Acaty_c2186; lipoyl synthase: Acaty_c2183.
(R)-Lipoate => Lipoyl-AMP. ATP + (R)-Lipoate <=> Diphosphate + Lipoyl-AMP (R07770, EC 6.3.1.20). Catalysed by lipoate---protein ligase: Acaty_c2185.
Octanoic acid => [Lipoyl-carrier protein E2]-N6-octanoyl-L-lysine. ATP + Octanoic acid + Lipoyl-carrier protein E2 <=> [Lipoyl-carrier protein E2]-N6-octanoyl-L-lysine + AMP + Diphosphate (R12429, EC 6.3.1.20). Catalysed by lipoate---protein ligase: Acaty_c2185.
(R)-Lipoate => Lipoylprotein. ATP + (R)-Lipoate + Glycine cleavage system H <=> Lipoylprotein + AMP + Diphosphate (R12433, EC 6.3.1.20). Catalysed by lipoate---protein ligase: Acaty_c2185.
Dihydrolipoate => Dihydrolipoyl-AMP. ATP + Dihydrolipoate <=> Dihydrolipoyl-AMP + Diphosphate (R12434). Catalysed by lipoate---protein ligase: Acaty_c2185.
(R)-Lipoate => Enzyme N6-(lipoyl)lysine. ATP + (R)-Lipoate + Lipoyl-carrier protein E2 <=> Enzyme N6-(lipoyl)lysine + AMP + Diphosphate (R12449, EC 6.3.1.20). Catalysed by lipoate---protein ligase: Acaty_c2185.

## Compounds on the reference map, across all species
CO2; Ammonia; Pyruvate; Acetyl-CoA; 2-Oxoglutarate; Glycine; Thiamin diphosphate; Succinyl-CoA; Tetrahydrofolate; 3-Methyl-2-oxobutanoic acid; 5,10-Methylenetetrahydrofolate; 4-Methyl-2-oxopentanoate; 2-Oxoadipate; Glutaryl-CoA; 2-Methylpropanoyl-CoA; (S)-3-Methyl-2-oxopentanoic acid; [Protein]-S8-aminomethyldihydrolipoyllysine; Octanoyl-CoA; Lipoylprotein; Dihydrolipoate; 3-Methylbutanoyl-CoA; Dihydrolipoylprotein; 2-(alpha-Hydroxyethyl)thiamine diphosphate; 3-Carboxy-1-hydroxypropyl-ThPP; Octanoyl-[acp]; [Dihydrolipoyllysine-residue succinyltransferase] S-glutaryldihydrolipoyllysine; Octanoic acid; Enzyme N6-(lipoyl)lysine; Enzyme N6-(dihydrolipoyl)lysine; 3-Methyl-1-hydroxybutyl-ThPP; [Dihydrolipoyllysine-residue (2-methylpropanoyl)transferase] S-(3-methylbutanoyl)dihydrolipoyllysine; 2-Methyl-1-hydroxypropyl-ThPP; [Dihydrolipoyllysine-residue (2-methylpropanoyl)transferase] S-(2-methylpropanoyl)dihydrolipoyllysine; 2-Methyl-1-hydroxybutyl-ThPP; [Dihydrolipoyllysine-residue (2-methylpropanoyl)transferase] S-(2-methylbutanoyl)dihydrolipoyllysine; (S)-2-Methylbutanoyl-CoA; Lipoyl-AMP; (R)-Lipoate; [Dihydrolipoyllysine-residue succinyltransferase] S-succinyldihydrolipoyllysine; [Dihydrolipoyllysine-residue acetyltransferase] S-acetyldihydrolipoyllysine; [Glycine cleavage system H]-N6-octanoyl-L-lysine; [Lipoyl-carrier protein E2]-N6-octanoyl-L-lysine; Dihydrolipoyl-AMP; 4-Carboxy-1-hydroxybutyryl-ThPP

## Modules complete in this genome
Glycine cleavage system (M00621)
Pyruvate oxidation, pyruvate => acetyl-CoA (M00307)
Lipoic acid biosynthesis, plants and bacteria, octanoyl-ACP => dihydrolipoyl-E2/H (M00881)

## Related pathways
Citrate cycle (TCA cycle); Fatty acid biosynthesis; Glycine, serine and threonine metabolism; Valine, leucine and isoleucine degradation; Lysine degradation; Pyruvate metabolism
